Tetrahydrofolate interconversion in Weissella kandleri

Class: One-carbon metabolism. Proteins placed by automatic annotation (unreviewed entries).

Member: glycine hydroxymethyltransferase (EC 2.1.2.1). Genes: glyA (IV73_GL000449, A0A0R2JHE8)
  (6R)-5,10-methylene-5,6,7,8-tetrahydrofolate + glycine + H2O = (6S)-5,6,7,8-tetrahydrofolate + L-serine [RHEA:15481]
Member: formate--tetrahydrofolate ligase (EC 6.3.4.3). Genes: fhs (IV73_GL000658, A0A0R2JDW0)
  (6S)-5,6,7,8-tetrahydrofolate + formate + ATP = (6R)-10-formyltetrahydrofolate + ADP + phosphate [RHEA:20221]
Member: methenyltetrahydrofolate cyclohydrolase (EC 3.5.4.9); methylenetetrahydrofolate dehydrogenase (NADP(+)) (EC 1.5.1.5). Genes: folD (IV73_GL000047, A0A0R2JE11)
  (6R)-5,10-methenyltetrahydrofolate + H2O = (6R)-10-formyltetrahydrofolate + H(+) [RHEA:23700]
  (6R)-5,10-methylene-5,6,7,8-tetrahydrofolate + NADP(+) = (6R)-5,10-methenyltetrahydrofolate + NADPH [RHEA:22812]
